A KEGG organism pathway
Organism: Aeromicrobium duanguangcaii (Prokaryotes > Bacteria > Actinomycetota > Aeromicrobium)
Derived from the reference map by orthology, which does not show that the pathway is active here.
Only part of this genome's gene assignments is listed here.

[Reaction sequence 1 (genes listed for only part of it)]
(1) UDP => dUDP. Reaction R02018.
(2) dUDP <=> dUTP. ATP + dUDP <=> ADP + dUTP (R02331, EC 2.7.4.6). Catalysed by nucleoside-diphosphate kinase: ndk (NP095_03635).
(3) dUTP => dUMP. dUTP + H2O <=> dUMP + Diphosphate (R02100, EC 3.6.1.23). Catalysed by dUTP diphosphatase: dut (NP095_09015).
(4) dUMP => dTMP. Reaction R02101 or R06613.
(5) dTMP => dTDP. ATP + dTMP <=> ADP + dTDP (R02094, EC 2.7.4.9). Catalysed by dTMP kinase: tmk (NP095_01055).
(6) dTDP <=> dTTP. ATP + dTDP <=> ADP + dTTP (R02093, EC 2.7.4.6). Catalysed by nucleoside-diphosphate kinase: ndk.

[Reaction sequence 2 (genes listed for only part of it)]
(1) UMP <=> UDP. ATP + UMP <=> ADP + UDP (R00158, EC 2.7.4.22). Catalysed by uridylate kinase: pyrH (NP095_09795).
(2) UDP <=> UTP. ATP + UDP <=> ADP + UTP (R00156, EC 2.7.4.6). Catalysed by nucleoside-diphosphate kinase: ndk.
(3) UTP => CTP. Reaction R00571 or R00573.
(4) CTP <=> CDP. ATP + CDP <=> ADP + CTP (R00570, EC 2.7.4.6). Catalysed by nucleoside-diphosphate kinase: ndk.

[Further reactions]
L-Glutamine => Carbamoyl phosphate. 2 ATP + L-Glutamine + HCO3- + H2O <=> 2 ADP + Orthophosphate + L-Glutamate + Carbamoyl phosphate (R00575, EC 6.3.5.5). Catalysed by carbamoyl-phosphate synthase large subunit: carB (NP095_07285); carbamoyl-phosphate synthase small subunit: carA (NP095_07280).
Orotate + 5-Phospho-alpha-D-ribose 1-diphosphate <=> Orotidine 5'-phosphate. Orotidine 5'-phosphate + Diphosphate <=> Orotate + 5-Phospho-alpha-D-ribose 1-diphosphate (R01870, EC 2.4.2.10). Catalysed by orotate phosphoribosyltransferase: pyrE (NP095_01110).
Orotidine 5'-phosphate => UMP. Orotidine 5'-phosphate <=> UMP + CO2 (R00965, EC 4.1.1.23). Catalysed by orotidine-5'-phosphate decarboxylase: pyrF (NP095_07290).
Uracil => UMP. UMP + Diphosphate <=> Uracil + 5-Phospho-alpha-D-ribose 1-diphosphate (R00966, EC 2.4.2.9). Catalysed by uracil phosphoribosyltransferase: upp (NP095_00770); pyrimidine operon attenuation protein / uracil phosphoribosyltransferase: pyrR (NP095_07265).
dUMP => dUDP. ATP + dUMP <=> ADP + dUDP (R02098, EC 2.7.4.9). Catalysed by dTMP kinase: tmk.
Deoxyuridine <=> Uracil. Deoxyuridine + Orthophosphate <=> Uracil + 2-Deoxy-D-ribose 1-phosphate (R02484, EC 2.4.2.4). Catalysed by thymidine phosphorylase: NP095_12645.
Thymidine <=> Thymine + 2-Deoxy-D-ribose 1-phosphate. Thymidine + Orthophosphate <=> Thymine + 2-Deoxy-D-ribose 1-phosphate (R01570, EC 2.4.2.4). Catalysed by thymidine phosphorylase: NP095_12645.
CMP <=> CDP. ATP + CMP <=> ADP + CDP (R00512, EC 2.7.4.25). Catalysed by CMP/dCMP kinase: cmk (NP095_09935).
dCDP <=> dCTP. ATP + dCDP <=> ADP + dCTP (R02326, EC 2.7.4.6). Catalysed by nucleoside-diphosphate kinase: ndk.
dCMP <=> dCDP. ATP + dCMP <=> ADP + dCDP (R01665, EC 2.7.4.25). Catalysed by CMP/dCMP kinase: cmk.
2'-Deoxy-5-hydroxymethylcytidine-5'-diphosphate => 2'-Deoxy-5-hydroxymethylcytidine-5'-triphosphate. 2'-Deoxy-5-hydroxymethylcytidine-5'-diphosphate + ATP <=> 2'-Deoxy-5-hydroxymethylcytidine-5'-triphosphate + ADP (R00139, EC 2.7.4.6). Catalysed by nucleoside-diphosphate kinase: ndk.
dCTP => dUTP. dCTP + H2O <=> dUTP + Ammonia (R02325, EC 3.5.4.13). Catalysed by dCTP deaminase: dcd (NP095_14135).

Name of this pathway: Pyrimidine metabolism - Aeromicrobium duanguangcaii
KEGG pathway adb00240
Class: Metabolism > Nucleotide metabolism
